S-adenosyl-L-methionine biosynthesis in Peronospora effusa

Class: Amino-acid biosynthesis. Proteins placed by automatic annotation (unreviewed entries).

Sub-pathway: S-adenosyl-L-methionine from L-methionine
Step 1 of 1: methionine adenosyltransferase (EC 2.5.1.6). Genes: DD238_001432 (A0A3M6VMI9)
  L-methionine + ATP + H2O = S-adenosyl-L-methionine + phosphate + diphosphate [RHEA:21080]
